EMBL GEMs Weissella jogaejeotgali FOL01: Cysteine Metabolism
Organism: Weissella jogaejeotgali FOL01
8 reactions and 6 genes.
The model file names no subsystems; reactions are grouped by the subsystem or pathway that their identifiers have in BiGG, VMH, KEGG or MetaCyc, so a group may be only a fragment of its pathway.

1. Cysteine synthase  Thiosulfate, EC 2.5.1.47, 2.5.1.49, 4.2.99.8
   O-Acetyl-L-serine + Reduced thioredoxin + Thiosulfate ⇌ Acetate + L-Cysteine + H+ + Sulfite + Oxidized thioredoxin  (cytosol)

2. Cysteine Desulfhydrase, EC 4.4.1.8
   L-Cysteine + H2O → Hydrogen sulfide + Ammonium + Pyruvate  (cytosol)
   Genes: WP_075268914.1

3. Alanyl aminopeptidase (cys-gly), EC 3.4.13.18
   Cys-Gly + H2O → L-Cysteine + Glycine  (cytosol)
   Genes: WP_075269077.1

4. Sulfate adenyltransferase, EC 2.7.7.4
   ATP + GTP + H2O + Sulfate → Adenosine 5'-phosphosulfate + GDP + Phosphate + Diphosphate  (cytosol)
   Genes: WP_075269867.1

5. Adenylyl-sulfate kinase, EC 2.7.1.25
   Adenosine 5'-phosphosulfate + ATP → ADP + H+ + 3'-Phosphoadenylyl sulfate  (cytosol)
   Genes: WP_075269589.1

6. Phosphoadenylyl-sulfate reductase (thioredoxin), EC 1.8.4.8
   3'-Phosphoadenylyl sulfate + Reduced thioredoxin → 2 H+ + Adenosine 3',5'-bisphosphate + Sulfite + Oxidized thioredoxin  (cytosol)
   Genes: WP_075269864.1

7. 3',5'-bisphosphate nucleotidase, EC 3.1.3.7
   H2O + Adenosine 3',5'-bisphosphate → AMP + Phosphate  (cytosol)

8. O-acetyl-L-serine sulfhydrylase, EC 2.5.1.47
   O-Acetyl-L-serine + Thiosulfate → Acetate + S-Sulfo-L-cysteine  (cytosol)
   Genes: WP_075270554.1

Genes: WP_075269589.1, WP_075269077.1, WP_075268914.1, WP_075269864.1, WP_075269867.1, WP_075270554.1